AMP biosynthesis via salvage pathway in Antarctobacter heliothermus

Class: Purine metabolism. Proteins placed by automatic annotation (unreviewed entries).

Sub-pathway: AMP from ADP
Step 1 of 1: adenylate kinase (EC 2.7.4.3). Genes: adk (ANTHELSMS3_00633, A0A222DZM6), adk (ANTHELSMS3_02521, A0A222E4Q6)
  AMP + ATP = 2 ADP [RHEA:12973]

Sub-pathway: AMP from adenine
Step 1 of 1: adenine phosphoribosyltransferase (EC 2.4.2.7). Genes: apt (ANTHELSMS3_04402, A0A222E9X2)
  AMP + diphosphate = 5-phospho-alpha-D-ribose 1-diphosphate + adenine [RHEA:16609]
